A KEGG organism pathway
Organism: Thamnophis sirtalis (common garter snake) (Eukaryotes > Animals > Reptiles > Squamata)
Derived from the reference map by orthology, which does not show that the pathway is active here.
Only part of this genome's gene assignments is listed here.

Interactions and regulation (reference wiring, genes placed by orthology):
* Calcium cation activates CALM2 group (CALM2, CALML4, CALM1, 106541822 [CALM], 106550532 [CALM], 106550935 [CALM], 106550937 [CALM]).
* CALM2 group activates MYLK.
* MYLK activates MYL9/106548183 [MYL6] by phosphorylation.
* AGT activates AGTR1.
* AGTR1 activates GNA11/106555020 [GNAQ] and GNA12/GNA13.
* GNA11/106555020 [GNAQ] activates PLA2G10 group (PLA2G10, 106541061 [PLA2G], 106552964 [PLA2G], 106540727 [PLA2G4], 106547743 [PLA2G4]) and PLCB1 group (PLCB1, PLCB4, PLCB2, PLCB3, 106550123 [PLCB]).
* PLA2G10 group activates Arachidonate.
* PLCB1 group activates D-myo-Inositol 1,4,5-trisphosphate and Diacylglycerol.
* D-myo-Inositol 1,4,5-trisphosphate activates ITPR3.
* Diacylglycerol activates PRKCA group (PRKCA, PRKCB, PRKCG, PRKCE, PRKCH).
* PRKCA group activates ARAF/BRAF/RAF1.
* ARAF/BRAF/RAF1 activates MAP2K1/MAP2K2 by phosphorylation.
* MAP2K1/MAP2K2 activates MAPK3/MAPK1 by phosphorylation.
* MAPK3/MAPK1 activates CALD1 by phosphorylation.
* GNA12/GNA13 activates AVPR1A/AVPR1B and ARHGEF12/ARHGEF1/ARHGEF11.
* AVPR1A/AVPR1B activates GNA11/106555020 [GNAQ].
* ARHGEF12/ARHGEF1/ARHGEF11 activates RHOA/106552511 [RHOA].
* RHOA/106552511 [RHOA] activates ROCK1/ROCK2.
* ROCK1/ROCK2 inhibits PPP1CB group (PPP1CB, PPP1CA, PPP1CC, PPP1R12A, PPP1R12C).
* PPP1CB group inhibits MYL9/106548183 [MYL6] by dephosphorylation.
* L-Noradrenaline activates ADRA1A/ADRA1D.
* ADRA1A/ADRA1D activates GNA11/106555020 [GNAQ] and GNA12/GNA13.
* 20-HETE inhibits KCNMA1 group (KCNMA1, KCNMB1, KCNMB2, KCNMB4).
* The complex of MYL9/106548183 [MYL6] + MYH10 group (MYH10, MYH11, MYH9, 106553386 [MYH9s]) binds ACTA2/106544672 [ACTG2].
* EDN3 activates EDNRA.
* EDNRA activates GNA11/106555020 [GNAQ] and GNA12/GNA13.
* Adenosine activates ADORA2A/ADORA2B.
* ADORA2A/ADORA2B activates GNAS.
* GNAS activates ADCY1 group (ADCY1, ADCY2, ADCY3, ADCY4, ADCY5, ADCY7, ADCY9, 106539925 [ADCY6], 106542281 [ADCY8]).
* ADCY1 group activates 3',5'-Cyclic AMP.
* 3',5'-Cyclic AMP activates PRKACA/PRKACB.
* PRKACA/PRKACB activates KCNMA1 group.
* PRKACA/PRKACB inhibits MYLK and ITPR3.
* PPP1R14A inhibits PPP1CB group.
* 106552686 [CALC] activates RAMP2/RAMP3.
* RAMP2/RAMP3 activates GNAS.
* ADM activates RAMP2/RAMP3.
* Prostaglandin I2 activates PTGIR.
* PTGIR activates GNAS.
* 14,15-EET/11,12-EET/8,9-EET activates KCNMA1 group.
* The complex of MYH10 group + MYL9/106548183 [MYL6] dissociates from ACTA2/106544672 [ACTG2].
* NPPC activates NPR2/106538512 [NPR2].
* Nitric oxide activates GUCY1A1 group (GUCY1A1, GUCY1A2, GUCY1B1, 106539796 [GUCY1B], 106549047 [GUCY1B], 106556501 [GUCY1B]).
* GUCY1A1 group activates 3',5'-Cyclic GMP.
* IRAG1 inhibits ITPR3.

Genes:
* MYLK (106543664): myosin light chain kinase, smooth muscle [K00907; EC 2.7.11.18]
* 106541061: phospholipase A2 homolog otoconin-22-like [K01047; EC 3.1.1.4]
* PLA2G10 (106551534): group 10 secretory phospholipase A2 [K01047; EC 3.1.1.4]
* 106552964: group IIE secretory phospholipase A2-like [K01047; EC 3.1.1.4]
* CALM2 (106538136): calmodulin [K02183]
* CALML4 (106540856): calmodulin-like protein 4 [K02183]
* 106541822: calmodulin-like [K02183]
* 106550532: calmodulin-alpha-like [K02183]
* 106550935: calmodulin-beta-like [K02183]
* 106550937: calmodulin, striated muscle-like [K02183]
* CALM1 (106553076): calmodulin [K02183]
* PRKCA (106538799): protein kinase C alpha type [K02677; EC 2.7.11.13]
* ADRA1A (106539938): adrenergic receptor alpha-1A [K04135]
* ADRA1D (106545837): adrenergic receptor alpha-1D [K04137]
* AGTR1 (106538577): angiotensin II receptor type 1 [K04166]
* EDNRA (106550898): endothelin receptor type A [K04197]
* AVPR1A (106554569): arginine vasopressin receptor 1A [K04226]
* AVPR1B (106539369): arginine vasopressin receptor 1B [K04227]
* PTGIR (106543045): prostacyclin receptor [K04263]
* ADORA2A (106550153): adenosine receptor A2a [K04266]
* ADORA2B (106548851): adenosine receptor A2b [K04267]
* PRKACA (106544707): cAMP-dependent protein kinase catalytic subunit alpha-like [K04345; EC 2.7.11.11]
* PRKACB (106555867): cAMP-dependent protein kinase catalytic subunit beta isoform X1 [K04345; EC 2.7.11.11]
* GNA12 (106543761): guanine nucleotide-binding protein subunit alpha-12 [K04346]
* BRAF (106550529): serine/threonine-protein kinase B-raf isoform X1 [K04365; EC 2.7.11.1]
* RAF1 (106541257): RAF proto-oncogene serine\/threonine-protein kinase-like [K04366; EC 2.7.11.1]
* RAF1 (106542299): RAF proto-oncogene serine/threonine-protein kinase [K04366; EC 2.7.11.1]
* MAP2K1 (106549118): dual specificity mitogen-activated protein kinase kinase 1 [K04368; EC 2.7.12.2]
* MAP2K2 (106555305): dual specificity mitogen-activated protein kinase kinase 2 [K04369; EC 2.7.12.2]
* MAPK3 (106539801): mitogen-activated protein kinase 1-like [K04371; EC 2.7.11.24]
* MAPK1 (106554657): mitogen-activated protein kinase 1 [K04371; EC 2.7.11.24]
* RHOA (106539135): transforming protein RhoA [K04513]
* 106552511: transforming protein RhoA-like isoform X1 [K04513]
* ROCK1 (106549734): rho-associated protein kinase 1 [K04514; EC 2.7.11.39]
* GNAS (106537887): guanine nucleotide-binding protein G(s) subunit alpha isoform X1 [K04632]
* 106555020: guanine nucleotide-binding protein G(q) subunit alpha [K04634]
* GNA11 (106556348): guanine nucleotide-binding protein subunit alpha-11 [K04635]
* GNA13 (106553054): guanine nucleotide-binding protein subunit alpha-13 isoform X1 [K04639]
* 106544410: voltage-dependent calcium channel L type alpha-1D [K04851]
* CACNA1D (106555246): voltage-dependent calcium channel L type alpha-1D [K04851]
* CACNA1S (106549619): voltage-dependent calcium channel L type alpha-1S [K04857]
* KCNMA1 (106543426): potassium large conductance calcium-activated channel subfamily M alpha member 1 [K04936]
* KCNMB1 (106557349): potassium large conductance calcium-activated channel subfamily M beta member 1 [K04937]
* KCNMB2 (106556269): potassium large conductance calcium-activated channel subfamily M beta member 2 [K04938]
* KCNMB4 (106552434): potassium large conductance calcium-activated channel subfamily M beta member 4 [K04941]
* ITPR3 (106541215): inositol 1,4,5-trisphosphate receptor type 3 [K04960]
* EDN3 (106546657): endothelin-3 [K05227]
* PLCB1 (106541049): 1-phosphatidylinositol 4,5-bisphosphate phosphodiesterase beta-1 [K05858; EC 3.1.4.11]
* PLCB4 (106542534): 1-phosphatidylinositol 4,5-bisphosphate phosphodiesterase beta-4 [K05858; EC 3.1.4.11]
* PLCB1 (106543825): phosphatidylinositol phospholipase C, beta [K05858; EC 3.1.4.11]
* PLCB2 (106544747): 1-phosphatidylinositol 4,5-bisphosphate phosphodiesterase beta-2 [K05858; EC 3.1.4.11]
* 106550123: phosphatidylinositol phospholipase C, beta [K05858; EC 3.1.4.11]
* PLCB3 (106553941): phosphatidylinositol phospholipase C, beta [K05858; EC 3.1.4.11]
* PPP1CB (106538243): serine/threonine-protein phosphatase PP1-beta catalytic subunit isoform X1 [K06269; EC 3.1.3.16]
* PPP1CA (106547126): serine/threonine-protein phosphatase PP1-alpha catalytic subunit [K06269; EC 3.1.3.16]
* PPP1CC (106548633): serine/threonine-protein phosphatase PP1-gamma catalytic subunit [K06269; EC 3.1.3.16]
* PPP1R12A (106547769): protein phosphatase 1 regulatory subunit 12A isoform X1 [K06270]
* ARHGEF12 (106545978): rho guanine nucleotide exchange factor 12 [K07532]
* ADCY1 (106543976): adenylate cyclase type 1 [K08041; EC 4.6.1.1]
* ADCY2 (106545186): adenylate cyclase type 2-like isoform X1 [K08042; EC 4.6.1.1]
* ADCY3 (106555200): adenylate cyclase type 3 [K08043; EC 4.6.1.1]
* ADCY4 (106549385): adenylate cyclase type 4 [K08044; EC 4.6.1.1]
* ADCY5 (106553086): adenylate cyclase type 5 isoform X1 [K08045; EC 4.6.1.1]
* 106539925: adenylate cyclase type 6-like [K08046; EC 4.6.1.1]
* ADCY7 (106554339): adenylate cyclase type 7 [K08047; EC 4.6.1.1]
* 106542281: adenylate cyclase type 8 [K08048; EC 4.6.1.1]
* ADCY9 (106551564): adenylate cyclase type 9 [K08049; EC 4.6.1.1]
* RAMP2 (106554035): receptor activity modifying protein 2 [K08448]
* RAMP3 (106546267): receptor activity modifying protein 3 [K08449]
* ARAF (106553001): serine\/threonine-protein kinase A-Raf-like [K08845; EC 2.7.11.1]
* AGT (106543591): angiotensinogen [K09821]
* MYH10 (106540707): myosin-10 isoform X1 [K10352]
* MYH11 (106551878): myosin-11 [K10352]
* MYH9 (106552055): myosin-9 [K10352]
* 106553386: myosin-10-like isoform X1 [K10352]
* ACTA2 (106539259): actin, gamma-enteric smooth muscle [K12315]
* 106544672: actin, gamma-enteric smooth muscle-like [K12315]
* GUCY1A1 (106553741): guanylate cyclase soluble subunit alpha-3 [K12318; EC 4.6.1.2]
* GUCY1A2 (106555835): guanylate cyclase soluble subunit alpha-2 [K12318; EC 4.6.1.2]
* GUCY1B1 (106539263): guanylate cyclase soluble subunit beta-1 [K12319; EC 4.6.1.2]
* 106539796: guanylate cyclase soluble subunit beta-2-like [K12319; EC 4.6.1.2]
* 106549047: guanylate cyclase soluble subunit beta-2-like [K12319; EC 4.6.1.2]
* 106556501: guanylate cyclase soluble subunit beta-2-like [K12319; EC 4.6.1.2]
* 106538512: atrial natriuretic peptide receptor 2-like [K12324; EC 4.6.1.2]
* NPR2 (106546673): atrial natriuretic peptide receptor 2-like [K12324; EC 4.6.1.2]
* CALD1 (106539875): caldesmon [K12327]
* PPP1R14A (106541112): protein phosphatase 1 regulatory subunit 14A [K12328]
* ARHGEF1 (106542680): Rho guanine nucleotide exchange factor 1 [K12330]
* ARHGEF11 (106555052): Rho guanine nucleotide exchange factor 11 [K12331]
* 106552686: calcitonin [K12332]
* ADM (106537524): adrenomedullin [K12333]
* NPPC (106552503): natriuretic peptide C [K12336]
* IRAG1 (106537528): inositol 1,4,5-triphosphate receptor-associated 1 [K12337]
* 106548183: myosin light polypeptide 6-like [K12751]
* MYL9 (106538627): myosin regulatory light polypeptide 9 isoform X1 [K12755]
* 106540727: cytosolic phospholipase A2 gamma-like [K16342; EC 3.1.1.4]
* 106547743: cytosolic phospholipase A2 zeta-like [K16342; EC 3.1.1.4]
* ROCK2 (106549506): rho-associated protein kinase 2 [K17388; EC 2.7.11.39]
* PPP1R12C (106548413): protein phosphatase 1 regulatory subunit 12C isoform X1 [K17457]
* PRKCE (106547762): protein kinase C epsilon type [K18050; EC 2.7.11.13]
* PRKCH (106552264): protein kinase C eta type-like [K18051; EC 2.7.11.13]
* PRKCB (106544999): protein kinase C beta type [K19662; EC 2.7.11.13]
* PRKCG (106538053): protein kinase C gamma type [K19663; EC 2.7.11.13]

The pathway described above: Vascular smooth muscle contraction - Thamnophis sirtalis (common garter snake)
KEGG pathway tsr04270
Class: Organismal Systems > Circulatory system
